Organism: Dyella choica. Proteins placed by automatic annotation (unreviewed entries).

Sub-pathway: L-kynurenine from L-tryptophan
Step 1 of 2: tryptophan 2,3-dioxygenase (EC 1.13.11.11). Genes: kynA (EKH80_13555, A0A432M4N9)
  L-tryptophan + O2 = N-formyl-L-kynurenine [RHEA:24536]

Pathway: L-tryptophan degradation via kynurenine pathway (amino-acid degradation) in Dyella choica.
